Cell cycle organisation > mitosis and meiosis > metaphase to anaphase transition > Anaphase-Promoting Complex/Cyclosome (APC/C)-dependent ubiquitination > APC/C E3 ubiquitin protein ligase complex > platform subcomplex > component APC4
Malus domestica, MapMan bin assignment (PLAZA 5.0)

Identifier: 13.3.3.1.1.1.2
Parent bin: Cell cycle organisation > mitosis and meiosis > metaphase to anaphase transition > Anaphase-Promoting Complex/Cyclosome (APC/C)-dependent ubiquitination > APC/C E3 ubiquitin protein ligase complex > platform subcomplex

Genes assigned to this bin (1):
- MD10G1303000
